Citric Acid Cycle in Thermodesulfatator indicus DSM 15286
Subsystem of EMBL GEMs Thermodesulfatator indicus DSM 15286, a genome-scale metabolic model of Thermodesulfatator indicus DSM 15286. It holds 7 reactions and 7 genes.
The model file names no subsystems; reactions are grouped by the subsystem or pathway that their identifiers have in BiGG, VMH, KEGG or MetaCyc, so a group may be only a fragment of its pathway.

- Fumarate + H2O <=> L-Malate in the cytosol. Fumarase (EC 4.2.1.2), encoded by WP_013907575.1 and WP_041435403.1.
- L-Malate + NAD+ <=> H+ + NADH + Oxaloacetate in the cytosol. Malate dehydrogenase (EC 1.1.1.37), encoded by WP_013906861.1 or WP_013908035.1.
- Acetyl-CoA + H2O + Oxaloacetate => Citrate + CoA + H+ in the cytosol. Citrate synthase (EC 2.3.3.3), encoded by WP_013906696.1.
- Citrate <=> Isocitrate in the cytosol. Aconitase (EC 4.2.1.3), encoded by WP_013908217.1.
- Cis-Aconitate + H2O <=> Isocitrate in the cytosol. Aconitase (half-reaction B, Isocitrate hydro-lyase) (EC 4.2.1.3), encoded by WP_013908217.1.
- Isocitrate + NADP+ <=> 2-Oxoglutarate + CO2 + NADPH in the cytosol. Isocitrate dehydrogenase (NADP) (EC 1.1.1.42), encoded by WP_013908422.1.
- Citrate <=> Cis-Aconitate + H2O in the cytosol. Aconitase (half-reaction A, Citrate hydro-lyase) (EC 4.2.1.3), encoded by WP_013908217.1.